One subsystem of EMBL GEMs Flagellimonas eckloniae DOKDO 007, a genome-scale metabolic model of Flagellimonas eckloniae DOKDO 007: 81 reactions and 29 genes.
The model file names no subsystems; reactions are grouped by the subsystem or pathway that their identifiers have in BiGG, VMH, KEGG or MetaCyc, so a group may be only a fragment of its pathway.

1. 1,2 diacylglycerol transport via flipping (periplasm to cytoplasm, n-C16:0)
   1,2-Diacyl-sn-glycerol (dihexadecanoyl, n-C16:0) [periplasm] => 1,2-Diacyl-sn-glycerol (dihexadecanoyl, n-C16:0) [cytosol]

2. 1,2 diacylglycerol transport via flipping (periplasm to cytoplasm, n-C16:1)
   1,2-Diacyl-sn-glycerol (dihexadec-9-enoyl, n-C16:1) [periplasm] => 1,2-Diacyl-sn-glycerol (dihexadec-9-enoyl, n-C16:1) [cytosol]

3. 2-Acyl-sn-glycero-3-phosphoethanolamine (n-C14:0) transporter via facilitated diffusion (periplasm)
   2-Acyl-sn-glycero-3-phosphoethanolamine (n-C14:0) [periplasm] => 2-Acyl-sn-glycero-3-phosphoethanolamine (n-C14:0) [cytosol]

4. 2-Acyl-sn-glycero-3-phosphoethanolamine (n-C14:1) transporter via facilitated diffusion (periplasm)
   2-Acyl-sn-glycero-3-phosphoethanolamine (n-C14:1) [periplasm] => 2-Acyl-sn-glycero-3-phosphoethanolamine (n-C14:1) [cytosol]

5. 2-Acyl-sn-glycero-3-phosphoethanolamine (n-C16:0) transporter via facilitated diffusion (periplasm)
   2-Acyl-sn-glycero-3-phosphoethanolamine (n-C16:0) [periplasm] => 2-Acyl-sn-glycero-3-phosphoethanolamine (n-C16:0) [cytosol]

6. 2-Acyl-sn-glycero-3-phosphoglycerol (n-C14:1) transporter via facilitated diffusion (periplasm)
   2-Acyl-sn-glycero-3-phosphoglycerol (n-C14:1) [periplasm] => 2-Acyl-sn-glycero-3-phosphoglycerol (n-C14:1) [cytosol]

7. 2-Acyl-sn-glycero-3-phosphoglycerol (n-C16:1) transporter via facilitated diffusion (periplasm)
   2-Acyl-sn-glycero-3-phosphoglycerol (n-C16:1) [periplasm] => 2-Acyl-sn-glycero-3-phosphoglycerol (n-C16:1) [cytosol]

8. 2-Acyl-sn-glycero-3-phosphoglycerol (n-C18:1) transporter via facilitated diffusion (periplasm)
   2-Acyl-sn-glycero-3-phosphoglycerol (n-C18:1) [periplasm] => 2-Acyl-sn-glycero-3-phosphoglycerol (n-C18:1) [cytosol]

9. 2DHGLCNkt tpp
   H+ [periplasm] + 2-Dehydro-D-gluconate [periplasm] => H+ [cytosol] + 2-Dehydro-D-gluconate [cytosol]

10. H+/Isovalerate symport (periplasm)
   H+ [periplasm] + 3-Methylbutanoic acid [periplasm] => H+ [cytosol] + 3-Methylbutanoic acid [cytosol]
   Genes: WP_055393073.1

11. Na+/Isovalerate symport (periplasm)
   Sodium [periplasm] + 3-Methylbutanoic acid [periplasm] => Sodium [cytosol] + 3-Methylbutanoic acid [cytosol]
   Genes: WP_055393073.1

12. 3OXOADPt LPAREN pp RPAREN
   H+ [periplasm] + 3-Oxoadipate [periplasm] <=> H+ [cytosol] + 3-Oxoadipate [cytosol]

13. 4 hydroxyphenylacetate transport in via proton symport periplasm
   H+ [periplasm] + 4-Hydroxyphenylacetate [periplasm] => H+ [cytosol] + 4-Hydroxyphenylacetate [cytosol]

14. Acetoacetate transport via proton symport  (periplasm)
   Acetoacetate [periplasm] + H+ [periplasm] <=> Acetoacetate [cytosol] + H+ [cytosol]
   Genes: WP_055396399.1

15. Acetate reversible transport via proton symport (periplasm)
   Acetate [periplasm] + H+ [periplasm] <=> Acetate [cytosol] + H+ [cytosol]
   Genes: WP_055393073.1

16. Na+/Acetate symport (periplasm)
   Acetate [periplasm] + Sodium [periplasm] <=> Acetate [cytosol] + Sodium [cytosol]
   Genes: WP_055393073.1

17. Aerobactin transport via ABC system (periplasm)
   ATP [cytosol] + H2O [cytosol] + Aerobactin [periplasm] => ADP [cytosol] + Aerobactin [cytosol] + H+ [cytosol] + Phosphate [cytosol]

18. L-asparate transport via proton symport (3 H) (periplasm)
   L-Aspartate [periplasm] + 3 H+ [periplasm] => L-Aspartate [cytosol] + 3 H+ [cytosol]
   Genes: WP_055392144.1

19. L-aspartate transport in via proton symport (periplasm)
   L-Aspartate [periplasm] + H+ [periplasm] => L-Aspartate [cytosol] + H+ [cytosol]
   Genes: WP_055392585.1

20. Butanol transport via proton symport (periplasm)
   H+ [periplasm] + Butanol [periplasm] <=> H+ [cytosol] + Butanol [cytosol]

21. Butanesulfonate transport via ABC system (periplasm)
   ATP [cytosol] + H2O [cytosol] + Butanesulfonate [periplasm] => ADP [cytosol] + Butanesulfonate [cytosol] + H+ [cytosol] + Phosphate [cytosol]

22. Butyrate transport via proton symport, reversible (periplasm)
   Butyrate (n-C4:0) [periplasm] + H+ [periplasm] <=> Butyrate (n-C4:0) [cytosol] + H+ [cytosol]
   Genes: WP_055393073.1 or WP_055396399.1

23. Butyrate transport via sodium symport (periplasm)
   Butyrate (n-C4:0) [periplasm] + Sodium [periplasm] => Butyrate (n-C4:0) [cytosol] + Sodium [cytosol]
   Genes: WP_055393073.1

24. CO2 transporter via diffusion (periplasm)
   CO2 [periplasm] <=> CO2 [cytosol]
   Genes: none (spontaneous)

25. L-cysteine export via facilitated transport
   L-Cysteine [cytosol] => L-Cysteine [periplasm]
   Genes: WP_055392621.1

26. D-arabinose transport via proton antiport (periplasm)
   H+ [periplasm] + D Arabinose [cytosol] => H+ [cytosol] + D Arabinose [periplasm]
   Genes: WP_055396559.1

27. Ethanesulfonate transport via ABC system (periplasm)
   ATP [cytosol] + H2O [cytosol] + Ethanesulfonate [periplasm] => ADP [cytosol] + Ethanesulfonate [cytosol] + H+ [cytosol] + Phosphate [cytosol]

28. Ethanol reversible transport via diffusion (periplasm)
   Ethanol [periplasm] <=> Ethanol [cytosol]
   Genes: none (spontaneous)

29. Iron (II) transport via ABC system (GTP) (periplasm)
   GTP [cytosol] + H2O [cytosol] + Fe2+ [periplasm] => Fe2+ [cytosol] + GDP [cytosol] + H+ [cytosol] + Phosphate [cytosol]
   Genes: WP_055396790.1

30. Iron (III) transport via ABC system (GTP) (periplasm)
   GTP [cytosol] + H2O [cytosol] + Fe3+ [periplasm] => Fe3+ [cytosol] + GDP [cytosol] + H+ [cytosol] + Phosphate [cytosol]
   Genes: WP_055396790.1

31. Enterochelin transport (secretion)
   Enterochelin [cytosol] + H+ [periplasm] => H+ [cytosol] + Enterochelin [periplasm]
   Genes: WP_055395948.1

32. L-fucose transport via proton symport (periplasm)
   L-Fucose [periplasm] + H+ [periplasm] <=> L-Fucose [cytosol] + H+ [cytosol]
   Genes: WP_055393457.1

33. Fumarate transport via proton symport (3 H) (periplasm)
   Fumarate [periplasm] + 3 H+ [periplasm] => Fumarate [cytosol] + 3 H+ [cytosol]
   Genes: WP_055392144.1

34. Succinate:fumarate antiporter (periplasm)
   Succinate [cytosol] + Fumarate [periplasm] <=> Fumarate [cytosol] + Succinate [periplasm]
   Genes: WP_055392144.1

35. Succintate transport via proton symport (3 H) (periplasm)
   3 H+ [periplasm] + Succinate [periplasm] => 3 H+ [cytosol] + Succinate [cytosol]
   Genes: WP_055392144.1

36. D-galacturonate transport via proton symport, reversible (periplasm)
   D-Galacturonate [periplasm] + H+ [periplasm] <=> D-Galacturonate [cytosol] + H+ [cytosol]
   Genes: WP_055393914.1

37. D-gluconate transport via proton symport, reversible (periplasm)
   D-Gluconate [periplasm] + H+ [periplasm] <=> D-Gluconate [cytosol] + H+ [cytosol]
   Genes: WP_055392383.1 or WP_055392429.1

38. D-glucose transport in via proton symport (periplasm)
   D-Glucose [periplasm] + H+ [periplasm] => D-Glucose [cytosol] + H+ [cytosol]
   Genes: WP_055394260.1

39. D-glucuronate transport via proton symport, reversible (periplasm)
   D-Glucuronate [periplasm] + H+ [periplasm] <=> D-Glucuronate [cytosol] + H+ [cytosol]
   Genes: WP_055393914.1

40. L-glutamate transport via proton symport, reversible (periplasm)
   L-Glutamate [periplasm] + H+ [periplasm] <=> L-Glutamate [cytosol] + H+ [cytosol]
   Genes: WP_055392585.1

41. Na+/glutamate symport (periplasm)
   L-Glutamate [periplasm] + Sodium [periplasm] => L-Glutamate [cytosol] + Sodium [cytosol]
   Genes: WP_055392154.1

42. Glycerol transport via channel (periplasm)
   Glycerol [cytosol] <=> Glycerol [periplasm]
   Genes: none (spontaneous)

43. H2O transport via diffusion (periplasm)
   H2O [periplasm] <=> H2O [cytosol]
   Genes: WP_055393517.1 (can also be spontaneous)

44. Hydrogen transport diffusion (periplasm)
   H2 [periplasm] <=> H2 [cytosol]
   Genes: none (spontaneous)

45. Hexanoate transport via proton symport, reversible (periplasm)
   H+ [periplasm] + Hexanoate (n-C6:0) [periplasm] <=> H+ [cytosol] + Hexanoate (n-C6:0) [cytosol]
   Genes: WP_055396399.1

46. Na+/myo-inositol symporter (periplasm)
   Myo-Inositol [periplasm] + Sodium [periplasm] => Myo-Inositol [cytosol] + Sodium [cytosol]
   Genes: WP_055396546.1

47. Isethionate transport via ABC system (periplasm)
   ATP [cytosol] + H2O [cytosol] + Isethionic acid [periplasm] => ADP [cytosol] + H+ [cytosol] + Isethionic acid [cytosol] + Phosphate [cytosol]

48. KDO(2)-lipid IV A transport via ABC system (periplasm)
   ATP [cytosol] + H2O [cytosol] + KDO(2)-lipid IV(A) [cytosol] => ADP [cytosol] + H+ [cytosol] + Phosphate [cytosol] + KDO(2)-lipid IV(A) [periplasm]
   Genes: WP_055392298.1 or WP_055397379.1

49. L-lysine transport out via proton antiport (cytoplasm to periplasm)
   L-Lysine [cytosol] + H+ [periplasm] => H+ [cytosol] + L-Lysine [periplasm]
   Genes: WP_055391987.1

50. Malate transport via proton symport (3 H) (periplasm)
   3 H+ [periplasm] + L-Malate [periplasm] => 3 H+ [cytosol] + L-Malate [cytosol]
   Genes: WP_055392144.1

51. Maltohexaose transport via ABC system (periplasm)
   ATP [cytosol] + H2O [cytosol] + Maltohexaose [periplasm] => ADP [cytosol] + H+ [cytosol] + Maltohexaose [cytosol] + Phosphate [cytosol]

52. Melibiose transport in via symport (periplasm)
   H+ [periplasm] + Melibiose [periplasm] => H+ [cytosol] + Melibiose [cytosol]

53. Methanol reversible transport via diffusion (periplasm)
   Methanol [periplasm] <=> Methanol [cytosol]
   Genes: none (spontaneous)

54. Methanesulfonate transport via ABC system (periplasm)
   ATP [cytosol] + H2O [cytosol] + Methanesulfonate [periplasm] => ADP [cytosol] + H+ [cytosol] + Methanesulfonate [cytosol] + Phosphate [cytosol]

55. Nicotinic acid uptake (periplasm)
   Nicotinate [periplasm] => Nicotinate [cytosol]

56. Nitrate transport via ABC system (periplasm), EC 3.6.3.26
   ATP [cytosol] + H2O [cytosol] + Nitrate [periplasm] => ADP [cytosol] + H+ [cytosol] + Nitrate [cytosol] + Phosphate [cytosol]
   Genes: WP_055394963.1 and WP_055394971.1

57. Phosphatidate transport via ABC system (n-C16:0, periplasm)
   ATP [cytosol] + H2O [cytosol] + 1,2-dihexadecanoyl-sn-glycerol 3-phosphate [cytosol] => ADP [cytosol] + H+ [cytosol] + Phosphate [cytosol] + 1,2-dihexadecanoyl-sn-glycerol 3-phosphate [periplasm]
   Genes: WP_055392298.1 or WP_055397379.1

58. Phosphatidate transport via ABC system (n-C16:1, periplasm)
   ATP [cytosol] + H2O [cytosol] + 1,2-dihexadec-9-enoyl-sn-glycerol 3-phosphate [cytosol] => ADP [cytosol] + H+ [cytosol] + Phosphate [cytosol] + 1,2-dihexadec-9-enoyl-sn-glycerol 3-phosphate [periplasm]
   Genes: WP_055392298.1 or WP_055397379.1

59. Phosphatidylethanolamine transport via ABC system (n-C12:0, periplasm)
   ATP [cytosol] + H2O [cytosol] + Phosphatidylethanolamine (didodecanoyl, n-C12:0) [cytosol] => ADP [cytosol] + H+ [cytosol] + Phosphate [cytosol] + Phosphatidylethanolamine (didodecanoyl, n-C12:0) [periplasm]
   Genes: WP_055392298.1 or WP_055396521.1 or WP_055397379.1

60. Phosphatidylethanolamine transport via ABC system (n-C14:0, periplasm)
   ATP [cytosol] + H2O [cytosol] + Phosphatidylethanolamine (ditetradecanoyl, n-C14:0) [cytosol] => ADP [cytosol] + H+ [cytosol] + Phosphate [cytosol] + Phosphatidylethanolamine (ditetradecanoyl, n-C14:0) [periplasm]
   Genes: WP_055392298.1 or WP_055397379.1

61. Phosphatidylethanolamine transport via ABC system (n-C14:1, periplasm)
   ATP [cytosol] + H2O [cytosol] + Phosphatidylethanolamine (ditetradec-7-enoyl, n-C14:1) [cytosol] => ADP [cytosol] + H+ [cytosol] + Phosphate [cytosol] + Phosphatidylethanolamine (ditetradec-7-enoyl, n-C14:1) [periplasm]
   Genes: WP_055392298.1 or WP_055397379.1

62. Phosphatidylethanolamine transport via ABC system (n-C16:0, periplasm)
   ATP [cytosol] + H2O [cytosol] + Phosphatidylethanolamine (dihexadecanoyl, n-C16:0) [cytosol] => ADP [cytosol] + H+ [cytosol] + Phosphate [cytosol] + Phosphatidylethanolamine (dihexadecanoyl, n-C16:0) [periplasm]
   Genes: WP_055392298.1 or WP_055396521.1 or WP_055397379.1

63. Phosphatidylethanolamine transport via ABC system (n-C16:1, periplasm)
   ATP [cytosol] + H2O [cytosol] + Phosphatidylethanolamine (dihexadec-9enoyl, n-C16:1) [cytosol] => ADP [cytosol] + H+ [cytosol] + Phosphate [cytosol] + Phosphatidylethanolamine (dihexadec-9enoyl, n-C16:1) [periplasm]
   Genes: WP_055392298.1 or WP_055396521.1 or WP_055397379.1

64. Phosphatidylethanolamine transport via ABC system (n-C18:0, periplasm)
   ATP [cytosol] + H2O [cytosol] + Phosphatidylethanolamine (dioctadecanoyl, n-C18:0) [cytosol] => ADP [cytosol] + H+ [cytosol] + Phosphate [cytosol] + Phosphatidylethanolamine (dioctadecanoyl, n-C18:0) [periplasm]
   Genes: WP_055392298.1 or WP_055396521.1 or WP_055397379.1

65. Phosphatidylglycerol transport via ABC system (n-C14:1, periplasm)
   ATP [cytosol] + H2O [cytosol] + Phosphatidylglycerol (ditetradec-7-enoyl, n-C14:1) [cytosol] => ADP [cytosol] + H+ [cytosol] + Phosphate [cytosol] + Phosphatidylglycerol (ditetradec-7-enoyl, n-C14:1) [periplasm]
   Genes: WP_055392298.1 or WP_055397379.1

66. Phosphatidylglycerol transport via ABC system (n-C16:1, periplasm)
   ATP [cytosol] + H2O [cytosol] + Phosphatidylglycerol (dihexadec-9-enoyl, n-C16:1) [cytosol] => ADP [cytosol] + H+ [cytosol] + Phosphate [cytosol] + Phosphatidylglycerol (dihexadec-9-enoyl, n-C16:1) [periplasm]
   Genes: WP_055392298.1 or WP_055397379.1

67. Phosphatidylglycerol transport via ABC system (n-C18:1, periplasm)
   ATP [cytosol] + H2O [cytosol] + Phosphatidylglycerol (dioctadec-11-enoyl, n-C18:1) [cytosol] => ADP [cytosol] + H+ [cytosol] + Phosphate [cytosol] + Phosphatidylglycerol (dioctadec-11-enoyl, n-C18:1) [periplasm]
   Genes: WP_055392298.1 or WP_055397379.1

68. Inorganic diphosphatase (one proton translocation) (periplasm), EC 3.6.1.1
   H2O [cytosol] + Diphosphate [cytosol] => 2 Phosphate [cytosol] + H+ [periplasm]
   Genes: WP_055394136.1

69. H+/Propionate symporter (periplasm)
   H+ [periplasm] + Propionate (n-C3:0) [periplasm] => H+ [cytosol] + Propionate (n-C3:0) [cytosol]
   Genes: WP_055393073.1

70. Na+/Propionate symporter (periplasm)
   Sodium [periplasm] + Propionate (n-C3:0) [periplasm] => Sodium [cytosol] + Propionate (n-C3:0) [cytosol]
   Genes: WP_055393073.1 or WP_055395994.1

71. Na+/Proline-L symporter (periplasm)
   Sodium [periplasm] + L-Proline [periplasm] => Sodium [cytosol] + L-Proline [cytosol]
   Genes: WP_055395994.1

72. Pyruvate reversible transport via proton symport (periplasm)
   H+ [periplasm] + Pyruvate [periplasm] <=> H+ [cytosol] + Pyruvate [cytosol]
   Genes: WP_055393073.1

73. Pyruvate transport via sodium symport
   Sodium [periplasm] + Pyruvate [periplasm] => Sodium [cytosol] + Pyruvate [cytosol]
   Genes: WP_055393073.1

74. Salmochelin S4 transport via ABC system periplasm
   ATP [cytosol] + H2O [cytosol] + Salmochelin-S4 [cytosol] => ADP [cytosol] + H+ [cytosol] + Phosphate [cytosol] + Salmochelin-S4 [periplasm]
   Genes: WP_055396429.1

75. Sulfoacetate transport via ABC system (periplasm)
   ATP [cytosol] + H2O [cytosol] + Sulfoacetate [periplasm] => ADP [cytosol] + H+ [cytosol] + Phosphate [cytosol] + Sulfoacetate [cytosol]

76. D-tartrate transport via proton symport (3 H) (periplasm)
   3 H+ [periplasm] + D-tartrate [periplasm] => 3 H+ [cytosol] + D-tartrate [cytosol]

77. Taurine transport via ABC system (periplasm), EC 3.6.3.36
   ATP [cytosol] + H2O [cytosol] + Taurine [periplasm] => ADP [cytosol] + H+ [cytosol] + Phosphate [cytosol] + Taurine [cytosol]

78. L-tyrosine reversible transport via proton symport (periplasm)
   H+ [periplasm] + L-Tyrosine [periplasm] <=> H+ [cytosol] + L-Tyrosine [cytosol]
   Genes: WP_055393775.1

79. D-xylose transport in via proton symport (periplasm)
   H+ [periplasm] + D-Xylose [periplasm] => H+ [cytosol] + D-Xylose [cytosol]
   Genes: WP_055394260.1

80. Indole transport via proton symport, irreversible (periplasm)
   H+ [cytosol] + Indole [cytosol] => H+ [periplasm] + Indole [periplasm]
   Genes: WP_055394359.1 or WP_055395330.1 or WP_055397660.1

81. Indole transport via proton symport, reversible (periplasm)
   H+ [periplasm] + Indole [periplasm] <=> H+ [cytosol] + Indole [cytosol]

Genes: WP_055393073.1, WP_055396399.1, WP_055392144.1, WP_055392585.1, WP_055392621.1, WP_055396559.1, WP_055396790.1, WP_055395948.1, WP_055393457.1, WP_055393914.1, WP_055392383.1, WP_055392429.1, WP_055394260.1, WP_055392154.1, WP_055393517.1, WP_055394359.1, WP_055395330.1, WP_055397660.1, WP_055396546.1, WP_055392298.1, WP_055397379.1, WP_055391987.1, WP_055394963.1, WP_055394971.1, WP_055396521.1, WP_055394136.1, WP_055395994.1, WP_055396429.1, WP_055393775.1

Subsystem: Transport, Inner Membrane